Pathway: C5-Branched dibasic acid metabolism - Gryllotalpicola protaetiae
KEGG pathway gry00660
Organism: Gryllotalpicola protaetiae (Prokaryotes > Bacteria > Actinomycetota > Gryllotalpicola)
The steps and any description are KEGG's general ones. This genome's genes are matched to them by orthology.
Only part of this genome's gene assignments is listed here.
Class: Metabolism > Carbohydrate metabolism

Reactions
* (R)-2-Methylmalate <=> 2-Methylmaleate. (R)-2-Methylmalate <=> 2-Methylmaleate + H2O (R03896, EC 4.2.1.35). Catalysed by 3-isopropylmalate/(R)-2-methylmalate dehydratase large subunit: leuC (D7I44_00580); 3-isopropylmalate/(R)-2-methylmalate dehydratase small subunit: leuD (D7I44_00575).
* 2-Methylmaleate <=> D-erythro-3-Methylmalate. 2-Methylmaleate + H2O <=> D-erythro-3-Methylmalate (R03898, EC 4.2.1.35). Catalysed by 3-isopropylmalate/(R)-2-methylmalate dehydratase large subunit: leuC; 3-isopropylmalate/(R)-2-methylmalate dehydratase small subunit: leuD.
* Pyruvate => (S)-2-Acetolactate. (S)-2-Acetolactate + CO2 <=> 2 Pyruvate (R00226, EC 2.2.1.6). Catalysed by acetolactate synthase I/II/III large subunit: D7I44_01060; acetolactate synthase I/III small subunit: ilvN (D7I44_01055).
* Itaconate <=> Itaconyl-CoA. ATP + Itaconate + CoA <=> ADP + Orthophosphate + Itaconyl-CoA (R02404, EC 6.2.1.5). Catalysed by succinyl-CoA synthetase alpha subunit: sucD (D7I44_04820).
